Amino acid metabolism > degradation > branched-chain amino acid > branched-chain alpha-keto acid dehydrogenase complex
Arabidopsis thaliana, MapMan bin assignment (PLAZA 5.0)

Identifier: 4.2.7.2
Parent bin: Amino acid metabolism > degradation > branched-chain amino acid
Child terms with annotated genes: Amino acid metabolism > degradation > branched-chain amino acid > branched-chain alpha-keto acid dehydrogenase complex > E1 2-oxoisovalerate dehydrogenase subcomplex (4); Amino acid metabolism > degradation > branched-chain amino acid > branched-chain alpha-keto acid dehydrogenase complex > lipoamide acyltransferase component E2 (1); Amino acid metabolism > degradation > branched-chain amino acid > branched-chain alpha-keto acid dehydrogenase complex > dihydrolipoamide dehydrogenase component E3 (2)

Amino acid metabolism > degradation > branched-chain amino acid > branched-chain alpha-keto acid dehydrogenase complex > E1 2-oxoisovalerate dehydrogenase subcomplex (4):
- AT1G21400 (thiamine diphosphate-binding fold (THDP-binding) superfamily protein)
- AT5G09300 (thiamine diphosphate-binding fold (THDP-binding) superfamily protein)
- BCDH BETA1 (branched-chain alpha-keto acid decarboxylase E1 beta subunit)
- DIN4 (Transketolase family protein)

Amino acid metabolism > degradation > branched-chain amino acid > branched-chain alpha-keto acid dehydrogenase complex > lipoamide acyltransferase component E2 (1):
- BCE2 (2-oxoacid dehydrogenases acyltransferase family protein)

Amino acid metabolism > degradation > branched-chain amino acid > branched-chain alpha-keto acid dehydrogenase complex > dihydrolipoamide dehydrogenase component E3 (2):
- mtLPD1 (mitochondrial lipoamide dehydrogenase 1)
- mtLPD2 (lipoamide dehydrogenase 2)
